EMBL GEMs Mycoplasma cynos C142: Pentose phosphate pathway
Organism: Mycoplasma cynos C142
7 reactions and 6 genes.
The model file names no subsystems; reactions are grouped by the subsystem or pathway that their identifiers have in BiGG, VMH, KEGG or MetaCyc, so a group may be only a fragment of its pathway.

1. Glucose 6 phosphate isomerase, EC 5.3.1.9
   D-Glucose 6-phosphate <-> Beta D glucose 6 phosphate  (cytosol)
   Genes: MCYN_RS01945 [WP_015287279_1]

2. Ribose-5-phosphate isomerase, EC 5.3.1.6
   Alpha-D-Ribose 5-phosphate <-> D-Ribulose 5-phosphate  (cytosol)
   Genes: MCYN_RS03610 [WP_015287640_1]

3. Ribulose 5-phosphate 3-epimerase, EC 5.1.3.1
   D-Ribulose 5-phosphate <-> D-Xylulose 5-phosphate  (cytosol)
   Genes: MCYN_RS00915 [WP_015287067_1] or MCYN_RS01265 [WP_015287133_1]

4. Transketolase, EC 2.2.1.1
   Alpha-D-Ribose 5-phosphate + D-Xylulose 5-phosphate <-> Glyceraldehyde 3-phosphate + Sedoheptulose 7-phosphate  (cytosol)
   Genes: MCYN_RS01230 [WP_015287126_1]

5. Transketolase, EC 2.2.1.1
   D-Erythrose 4-phosphate + D-Xylulose 5-phosphate <-> D-Fructose 6-phosphate + Glyceraldehyde 3-phosphate  (cytosol)
   Genes: MCYN_RS01230 [WP_015287126_1]

6. Phosphofructokinase (s7p), EC 2.7.1.11
   ATP + Sedoheptulose 7-phosphate -> ADP + H+ + Sedoheptulose 1,7-bisphosphate  (cytosol)
   Genes: pfkA [WP_041593792_1]

7. Sedoheptulose 1,7-bisphosphate D-glyceraldehyde-3-phosphate-lyase, EC 4.1.2.13
   Sedoheptulose 1,7-bisphosphate <-> Dihydroxyacetone phosphate + D-Erythrose 4-phosphate  (cytosol)

Genes: MCYN_RS01945, pfkA, MCYN_RS00915, MCYN_RS01265, MCYN_RS03610, MCYN_RS01230